MapMan bin: Protein modification > glycosylation > N-linked glycosylation > DPMS dolichol-phosphate-mannose synthase complex > membrane-anchor component DPMS2
Species: Hordeum vulgare
Database: MapMan bin assignment (PLAZA 5.0)
Identifier: 18.1.1.2.2
Parent bin: Protein modification > glycosylation > N-linked glycosylation > DPMS dolichol-phosphate-mannose synthase complex

Genes assigned to this bin (1):
- Horvu_MOREX_4H01G081300
